Regulon: maker-scaffold06450-augustus-gene-0.17 targets
Species: Castanea mollissima
Database: PlantRegMap

Genes with the motif in their promoter (1522):
g15353, augustus_masked-scaffold01364-abinit-gene-0.5, maker-scaffold02102-snap-gene-0.24, augustus_masked-scaffold05074-abinit-gene-0.1, g29047, g28513, g45388, g28587, g67064, maker-scaffold02299-snap-gene-0.31, g39949, g39063, g33029, g21603, g66401, augustus_masked-scaffold07743-abinit-gene-0.2, g59733, maker-scaffold07393-augustus-gene-0.9, g66573, g25275, maker-scaffold03458-augustus-gene-0.15, g78314, g2365, maker-scaffold09506-snap-gene-0.14, g29206,
g79890, g14287, g29051, g5766, augustus_masked-scaffold01945-abinit-gene-0.4, maker-scaffold11745-snap-gene-0.4, g13475, maker-scaffold01257-augustus-gene-0.27, maker-scaffold02699-augustus-gene-0.15, g18068, g69543, g41341, g45003, g7416, g8599, g15463, g7642, g45032, g55251, g3524, g13661, g72761, g19564, maker-scaffold06407-snap-gene-0.17, g20294,
g30064, g41208, g64873, maker-scaffold17310-snap-gene-0.4, g1292, g13814, g7329, maker-scaffold16643-snap-gene-0.3, g19926, g75057, g24403, g17552, augustus_masked-scaffold02184-abinit-gene-0.5, g381, maker-scaffold04026-augustus-gene-0.11, g7684, g58270, g33105, g53568, g70885, maker-scaffold00418-augustus-gene-0.45, g28144, g48971, g22550, g39727,
g62038, g44843, g21421, augustus_masked-scaffold00461-abinit-gene-0.19, g33703, g15444, g39729, g47285, g42334, g31712, maker-scaffold19889-snap-gene-0.3, g13446, g41951, g19252, g51986, g25852, g51935, g18954, g18195, g1436, maker-scaffold00323-snap-gene-1.18, g34333, augustus_masked-scaffold00275-abinit-gene-1.1, augustus_masked-scaffold14308-abinit-gene-0.0, g57557,
g62255, g32765, g51619, g72161, g76904, g63409, g10167, g37195, g18407, g47662, g36199, g20289, g18470, g65937, g31319, g46082, g5512, g51581, g18171, maker-scaffold19990-snap-gene-0.5, augustus_masked-scaffold12201-abinit-gene-0.0, g74211, g26430, maker-scaffold10029-snap-gene-0.14, maker-scaffold30073-snap-gene-0.2,
g66308, g15398, g39382, g10926, maker-scaffold08048-snap-gene-0.12, g13362, g6469, g72195, g36854, g65917, augustus_masked-scaffold01291-abinit-gene-0.5, g73963, g68712, maker-scaffold09609-augustus-gene-0.16, maker-scaffold02456-snap-gene-0.21, g16565, g52937, g48307, g21471, g48029, maker-scaffold08824-augustus-gene-0.8, g51786, g62001, g29706, g63863,
g57882, g47802, g1066, g53600, g14038, g60521, g64931, augustus_masked-scaffold05201-abinit-gene-0.4, g23164, g36388, g69827, maker-scaffold10590-snap-gene-0.5, g27520, maker-scaffold06367-snap-gene-0.10, g77388, g61709, maker-scaffold11671-snap-gene-0.4, g42352, g62002, maker-scaffold27624-snap-gene-0.2, g15411, snap_masked-scaffold22176-abinit-gene-0.3, g64450, g8165, g38356,
g20975, maker-scaffold13678-snap-gene-0.5, g37955, g74848, maker-scaffold05266-snap-gene-0.31, g71123, g6254, g19667, g19220, g3991, g13302, g20204, g61686, g22968, maker-scaffold00319-snap-gene-0.45, maker-scaffold01018-snap-gene-0.44, g11133, g41566, g78354, g45653, g42558, g35062, g17838, maker-scaffold21058-snap-gene-0.3, g2103,
g43830, g47101, augustus_masked-scaffold07924-abinit-gene-0.3, g851, g8723, g2481, g70666, snap_masked-scaffold23433-abinit-gene-0.3, g23047, g33322, g8206, g68586, g45589, augustus_masked-scaffold04062-abinit-gene-0.1, g42935, augustus_masked-scaffold10943-abinit-gene-0.0, maker-scaffold03399-augustus-gene-0.12, g52715, maker-scaffold17352-augustus-gene-0.7, g45734, g18908, g5495, g72702, g37561, augustus_masked-scaffold06103-abinit-gene-0.0,
g38548, g37026, g3909, g52353, g34453, g65308, g77893, g54904, g15417, g17117, g29235, g44164, g27265, g7866, g30395, g39388, g49115, g11224, g49817, g7548, g16105, g62543, g810, g28582, g31063,
g56624, g47162, g1263, g36466, g44141, g78859, augustus_masked-scaffold14447-abinit-gene-0.1, snap_masked-scaffold15412-abinit-gene-0.1, g54593, g20288, g37806, maker-scaffold18775-snap-gene-0.3, snap_masked-scaffold02243-abinit-gene-0.26, g75873, g33202, snap_masked-scaffold02614-abinit-gene-0.13, g62881, g50848, g54833, g10219, g27521, g7360, g72375, g13136, g29236,
g24613, g39386, g43100, g17732, g39587, g39601, g67827, g30922, g50334, g78201, snap_masked-scaffold10881-abinit-gene-0.8, g79482, g57831, g79472, maker-scaffold14763-snap-gene-0.4, augustus_masked-scaffold02772-abinit-gene-0.2, maker-scaffold00302-augustus-gene-0.37, g42491, g58524, g73163, maker-scaffold09545-snap-gene-0.11, maker-scaffold08748-snap-gene-0.7, g3245, augustus_masked-scaffold12742-abinit-gene-0.0, g29560,
g49892, g58660, g28053, maker-scaffold09704-augustus-gene-0.7, g38184, maker-scaffold27382-augustus-gene-0.2, augustus_masked-scaffold05042-abinit-gene-0.1, g47836, g57881, g51570, g70568, g39804, maker-scaffold01973-augustus-gene-0.25, maker-scaffold07423-augustus-gene-0.3, g14388, g66147, g32964, g79017, g74099, g20280, g32126, snap_masked-scaffold00350-abinit-gene-0.22, maker-scaffold01136-snap-gene-0.41, g16417, g67815,
g79540, g54614, g56985, g60610, g65691, g12025, g27153, g59722, g59732, g29694, g44327, g50648, g26144, augustus_masked-scaffold36005-abinit-gene-0.0, g56419, g16712, maker-scaffold05042-augustus-gene-0.7, g39809, g34143, g61867, g23474, g76267, g4160, g49492, g20049,
maker-scaffold09269-augustus-gene-0.14, maker-scaffold00844-snap-gene-0.32, g11075, g55187, g9977, augustus_masked-scaffold06670-abinit-gene-0.3, g61289, g13662, g53544, g4740, g47402, g28973, g15703, g42976, g25381, g34528, g56003, maker-scaffold01677-augustus-gene-0.28, g133, maker-scaffold33548-augustus-gene-0.1, g50194, g63386, maker-scaffold07463-augustus-gene-0.10, g1172, g48388,
g31620, g41860, g72998, snap_masked-scaffold09814-abinit-gene-0.6, augustus_masked-scaffold03722-abinit-gene-0.4, g67810, g23646, g66835, g43087, g75392, maker-scaffold05121-augustus-gene-0.16, g39853, g10304, g35400, g36898, g32547, g55249, g10070, g50496, maker-scaffold01283-snap-gene-0.27, augustus_masked-scaffold04905-abinit-gene-0.3, g4861, augustus_masked-scaffold00325-abinit-gene-0.6, g29762, g64874,
g38776, g6389, g44805, maker-scaffold01502-snap-gene-0.34, maker-scaffold01371-augustus-gene-0.32, g58043, g52031, g43685, g15445, maker-scaffold00399-augustus-gene-0.37, maker-scaffold13707-augustus-gene-0.14, g23233, maker-scaffold00201-snap-gene-0.49, g6902, g5235, g35408, g59957, g55220, g58572, g11262, augustus_masked-scaffold28852-abinit-gene-0.0, g61135, g4449, maker-scaffold09114-augustus-gene-0.4, g2257,
g4085, maker-scaffold01945-snap-gene-0.34, g38227, g78585, augustus_masked-scaffold00140-abinit-gene-0.8, maker-scaffold19795-snap-gene-0.5, g16273, g21852, snap_masked-scaffold04846-abinit-gene-0.22, g70540, augustus_masked-scaffold07192-abinit-gene-0.3, maker-scaffold10720-augustus-gene-0.8, g45607, g22610, g28988, g32903, snap_masked-scaffold22892-abinit-gene-0.1, g23232, g69618, g30674, maker-scaffold20479-snap-gene-0.3, g55234, g40697, g3332, snap_masked-scaffold06845-abinit-gene-0.6,
g37214, g60352, g1659, g30438, g16141, maker-scaffold29563-augustus-gene-0.2, maker-scaffold04189-snap-gene-0.19, g41160, g56579, g56570, g53213, g63474, g77735, g15461, g37604, maker-scaffold08359-snap-gene-0.7, g62423, g2109, g56337, g32014, maker-scaffold01732-augustus-gene-0.26, g13620, g55618, maker-scaffold00060-snap-gene-1.63, g74274,
g63512, augustus_masked-scaffold08111-abinit-gene-0.3, g27141, g43589, snap_masked-scaffold00587-abinit-gene-1.5, g37074, maker-scaffold01283-augustus-gene-0.24, g23049, g50860, maker-scaffold00011-snap-gene-1.37, g27930, g60499, g58008, g62786, g59563, maker-scaffold09781-augustus-gene-0.13, augustus_masked-scaffold06202-abinit-gene-0.3, maker-scaffold07851-snap-gene-0.9, g52683, maker-scaffold07324-augustus-gene-0.14, g50847, g12502, g2870, g16978, g14069,
g16770, g13745, g11773, g34449, augustus_masked-scaffold11349-abinit-gene-0.5, g74138, g11423, g49597, g55435, g10069, g53969, snap_masked-scaffold38237-abinit-gene-0.2, g19577, maker-scaffold04603-augustus-gene-0.23, maker-scaffold00008-augustus-gene-0.26, maker-scaffold02526-snap-gene-0.22, g60949, g75431, augustus_masked-scaffold39624-abinit-gene-0.0, g28167, g34066, g6167, g55250, g29765, g50599,
g10665, g7641, g6336, g18362, augustus_masked-scaffold03618-abinit-gene-0.1, g1509, g20295, maker-scaffold06384-snap-gene-0.18, maker-scaffold00014-snap-gene-0.24, g60864, g8724, g34873, maker-scaffold07034-augustus-gene-0.20, g29691, g63227, g19244, maker-scaffold12826-augustus-gene-0.9, g48099, g28186, augustus_masked-scaffold02532-abinit-gene-0.4, g60386, g30526, g33369, g53841, g13010,
g22682, g49816, g29692, g57323, g22683, g59809, g20976, g28989, g16320, g10951, g31635, g39107, g43237, g51188, g56084, maker-scaffold03165-snap-gene-0.20, g13301, g72854, g72164, g10451, g55235, g9776, g41322, g58082, maker-scaffold23218-augustus-gene-0.1,
g56467, g36198, g36977, maker-scaffold18347-snap-gene-0.3, g29778, g29666, g55536, g5584, maker-scaffold00541-snap-gene-0.48, g45606, augustus_masked-scaffold28644-abinit-gene-0.0, g65964, g3510, g22966, g39034, g61763, g73315, g38876, g16410, g14217, g76692, g24313, g39022, g12092, g68810,
g68768, g58966, g13941, g78955, g61869, g6228, g53293, g5770, g7933, g36201, augustus_masked-scaffold05591-abinit-gene-0.5, g4736, g19073, g14888, g11771, g12904, snap_masked-scaffold20207-abinit-gene-0.1, g54020, g73139, g50528, maker-scaffold00791-snap-gene-0.37, g38822, g35859, maker-scaffold00658-augustus-gene-0.44, maker-scaffold04811-augustus-gene-0.8,
g5155, g64710, g55830, g50441, g53363, g15694, g24037, g915, g51288, g29329, g80167, g49991, g72572, augustus_masked-scaffold00346-abinit-gene-1.3, g5773, g76412, maker-scaffold04479-snap-gene-0.8, g30675, g59891, g16247, g67811, g59126, augustus_masked-scaffold20754-abinit-gene-0.0, g23935, maker-scaffold11278-snap-gene-0.7,
g53900, g4171, g21766, g4049, g74495, snap_masked-scaffold20936-abinit-gene-0.2, maker-scaffold01341-augustus-gene-0.39, g66763, g38047, g8347, augustus_masked-scaffold10981-abinit-gene-0.3, g3992, g7591, g11174, g59426, g23429, g19148, g56625, augustus_masked-scaffold00362-abinit-gene-0.0, g61830, g50462, g25195, g51180, g31284, g66444,
g62952, g62456, g37548, g25018, g42467, g12756, g52801, g71854, g32966, g4388, g7737, maker-scaffold01221-augustus-gene-0.25, g7094, g6976, g46428, g22023, g47808, g20615, g46525, g14604, g56480, g73130, g9976, g18871, g29194,
g19172, g27156, maker-scaffold03940-augustus-gene-0.18, g46083, augustus_masked-scaffold10284-abinit-gene-0.3, g20637, g19824, g29358, g66168, augustus_masked-scaffold25224-abinit-gene-0.0, g40967, g9159, maker-scaffold07377-snap-gene-0.16, g62149, maker-scaffold01040-augustus-gene-0.24, maker-scaffold07161-augustus-gene-0.12, g56840, g51127, g58880, g39805, g1069, g39350, g49605, snap_masked-scaffold06152-abinit-gene-0.13, maker-scaffold10661-augustus-gene-0.7,
g33098, maker-scaffold01980-snap-gene-0.36, g32598, maker-scaffold00092-augustus-gene-0.41, g9958, g78583, g5211, g38810, maker-scaffold00259-snap-gene-1.24, g28888, g1118, g7132, g20619, g36401, g56619, g17916, maker-scaffold05450-augustus-gene-0.10, g13756, g46682, g64390, g2108, g29958, g44333, g28829, g22482,
g1293, g16008, g21866, maker-scaffold09738-augustus-gene-0.8, g46762, g66249, g43537, g65275, g22327, augustus_masked-scaffold08676-abinit-gene-0.3, g65757, augustus_masked-scaffold00123-abinit-gene-1.1, g52667, g410, g48325, maker-scaffold12496-snap-gene-0.5, g2247, augustus_masked-scaffold05895-abinit-gene-0.0, maker-scaffold04312-snap-gene-0.21, maker-scaffold07473-augustus-gene-0.11, g55449, maker-scaffold10873-augustus-gene-0.16, g41830, maker-scaffold05832-snap-gene-0.5, g58698,
augustus_masked-scaffold01447-abinit-gene-0.2, g27428, g37682, g71139, snap_masked-scaffold13370-abinit-gene-0.3, g71495, g20812, g28586, g44631, g32161, g50108, g7141, g80168, g5088, g10686, g52233, maker-scaffold02520-snap-gene-0.24, g41506, g4668, g78540, g17287, g21851, g45662, g2093, maker-scaffold05877-snap-gene-0.15,
g45277, maker-scaffold05272-augustus-gene-0.14, maker-scaffold03712-snap-gene-0.20, g24585, g36465, g4790, g72495, g57339, maker-scaffold02198-augustus-gene-0.28, g53367, g67936, g415, g35604, g1505, g24453, g5771, g63805, augustus_masked-scaffold10156-abinit-gene-0.2, g56604, g70264, maker-scaffold04774-augustus-gene-0.9, g40824, g74559, g80316, g45755,
g41992, g68543, g77121, maker-scaffold07541-snap-gene-0.17, g6127, g59030, g47232, g69994, g3247, augustus_masked-scaffold00204-abinit-gene-0.0, maker-scaffold11684-snap-gene-0.7, g27747, g62292, g71593, g64370, augustus_masked-scaffold02994-abinit-gene-0.4, g58785, g1300, g9032, g43236, g79927, maker-scaffold18414-augustus-gene-0.5, g10687, g59108, g1068,
g58055, maker-scaffold09457-snap-gene-0.11, maker-scaffold01129-augustus-gene-0.34, snap_masked-scaffold02444-abinit-gene-0.21, g27631, g36897, maker-scaffold07619-snap-gene-0.11, g65391, g10169, maker-scaffold40859-snap-gene-0.6, g27462, g7089, g22133, maker-scaffold13121-snap-gene-0.5, g74928, maker-scaffold00933-snap-gene-0.44, g3028, g53104, g46423, g5829, maker-scaffold01151-augustus-gene-0.29, g39062, g38619, g51623, augustus_masked-scaffold02734-abinit-gene-0.0,
snap_masked-scaffold12355-abinit-gene-0.3, g71494, g44093, g68547, g11973, g11790, maker-scaffold09955-snap-gene-0.9, g48066, g20351, maker-scaffold13594-augustus-gene-0.7, g27949, g38492, g13542, g67458, g58824, g19253, g29269, g49311, g28254, g19382, g78858, g57447, g21808, g62395, g68360,
g172, g38144, g21867, g45852, augustus_masked-scaffold02362-abinit-gene-0.3, g44, g17157, g69960, g3768, g31440, g45732, g19247, g36081, g23639, maker-scaffold04312-snap-gene-0.20, g42480, snap_masked-scaffold22027-abinit-gene-0.2, g3235, g7088, g53960, maker-scaffold02299-snap-gene-0.30, g50478, maker-scaffold03442-snap-gene-0.19, g65824, g57395,
g34067, g19690, maker-scaffold00773-snap-gene-0.33, g21262, g48529, g68791, g59728, g60520, g64878, g59093, g14839, g26097, g61274, g64880, maker-scaffold09919-augustus-gene-0.9, g72305, g49842, g42120, g28370, g61550, augustus_masked-scaffold19076-abinit-gene-0.0, g7959, g34785, g59309, g35667,
g56605, g6778, g28143, g42878, g58271, g12405, g69426, g44565, g34786, g56702, g38841, g44106, g44238, g46750, g37549, snap_masked-scaffold29135-abinit-gene-0.1, augustus_masked-scaffold37528-abinit-gene-0.0, g64468, snap_masked-scaffold09152-abinit-gene-0.11, g58382, snap_masked-scaffold01051-abinit-gene-0.18, maker-scaffold00463-augustus-gene-0.29, g18067, g74977, g55280,
maker-scaffold03175-snap-gene-0.25, augustus_masked-scaffold02300-abinit-gene-0.1, g5513, maker-scaffold05258-augustus-gene-0.16, g61866, snap_masked-scaffold19869-abinit-gene-0.5, g67264, g54835, g46375, g51976, g7087, maker-scaffold26623-snap-gene-0.4, maker-scaffold13515-augustus-gene-0.5, g39387, g69037, g60948, maker-scaffold03589-augustus-gene-0.20, g30956, g62364, g61976, g40968, snap_masked-scaffold09115-abinit-gene-0.4, g22406, g42779, maker-scaffold04673-snap-gene-0.17,
maker-scaffold01769-snap-gene-0.51, g58822, g39207, g16319, maker-scaffold05636-augustus-gene-0.11, g18406, g5421, g30957, g63047, g28830, g11459, maker-scaffold00839-augustus-gene-0.52, g33248, g20895, g29819, g49449, g56478, g42215, g28378, g8082, g61787, g67893, g26729, g52895, maker-scaffold06842-snap-gene-0.11,
g55351, g21777, g51304, maker-scaffold00033-snap-gene-0.24, g46895, maker-scaffold03381-augustus-gene-0.21, snap_masked-scaffold14996-abinit-gene-0.5, g29111, g20813, g56486, g28975, g63189, g59169, g54791, g26168, augustus_masked-scaffold05670-abinit-gene-0.1, maker-scaffold04609-snap-gene-0.29, g64404, g64685, g40342, g54195, g10391, g2680, g59808, g933,
maker-scaffold06282-snap-gene-0.11, g40031, g10187, g44632, g73655, g29747, g58121, g18405, g43743, g3641, g5824, augustus_masked-scaffold10736-abinit-gene-0.0, g4046, g10855, g1609, g3246, g6447, g7093, snap_masked-scaffold02726-abinit-gene-0.13, maker-scaffold04398-augustus-gene-0.19, g61636, g63372, g64369, g49928, g7415,
g30339, maker-scaffold05944-augustus-gene-0.25, g5772, g67977, g24452, g1691, maker-scaffold01894-snap-gene-0.18, g64549, maker-scaffold05694-snap-gene-0.20, g65194, g8080, g44951, g53970, g31769, g17041, g15399, g7643, maker-scaffold03592-snap-gene-0.25, g13165, g58482, g32905, g61435, g35254, g64591, maker-scaffold08489-snap-gene-0.5,
g58225, g56247, augustus_masked-scaffold13587-abinit-gene-0.0, g28588, g21884, g37344, g37373, g53103, g23286, g63075, g47204, g13149, g43569, g8020, g15462, g40823, g67892, maker-scaffold01741-augustus-gene-0.21, g73761, g13432, augustus_masked-scaffold01953-abinit-gene-0.2, g31441, g31555, g37663, g61637,
g36138, g67048, g52909, snap_masked-scaffold09008-abinit-gene-0.7, g62046, g50258, g43454, g29705, g6255, g2169, snap_masked-scaffold36769-abinit-gene-0.1, g51636, g46105, g4586, g60607, g71588, g54082, g32965, g39817, g62246, maker-scaffold02714-augustus-gene-0.27, augustus_masked-scaffold00281-abinit-gene-0.10, augustus_masked-scaffold00563-abinit-gene-0.6, g26589, g51278,
g19248, g41829, g67956, g66148, g29959, g26429, g44340, g59872, augustus_masked-scaffold14428-abinit-gene-0.1, g35091, maker-scaffold00479-snap-gene-0.43, g30528, maker-scaffold08826-snap-gene-0.16, augustus_masked-scaffold01281-abinit-gene-0.1, g14024, g47086, g2403, g43668, augustus_masked-scaffold00822-abinit-gene-0.11, augustus_masked-scaffold07864-abinit-gene-0.10, maker-scaffold01257-snap-gene-0.31, g13009, g38355, g71721, g35061,
g11394, g55436, g24842, g378, g11619, maker-scaffold15077-snap-gene-0.6, g18178, g40706, g40923, g64879, maker-scaffold08314-augustus-gene-0.13, g62045, g21311, g38547, maker-scaffold02880-augustus-gene-0.23, g37426, maker-scaffold00486-snap-gene-0.50, g33377, g73829, g45351, g20159, g11586, g14089, g28228, g26534,
g30673, g8027, g46202, g27841, g53208, g2337, augustus_masked-scaffold03801-abinit-gene-0.7, snap_masked-scaffold12322-abinit-gene-0.5, g56925, g36200, g4270, maker-scaffold11028-augustus-gene-0.4, g17812, g4718, g26547, g19203, g33475, g4249, g17630, g50876, g45008, augustus_masked-scaffold18232-abinit-gene-0.1, g34874, augustus_masked-scaffold05912-abinit-gene-0.3, g39806,
g20833, g11618, g70340, g16774, g46215, g21735, augustus_masked-scaffold08857-abinit-gene-0.5, g42421, g59308, augustus_masked-scaffold20756-abinit-gene-0.2, g25907, g77996, augustus_masked-scaffold00028-abinit-gene-0.10, g21613, g51192, g3358, g4034, g5854, g32308, g64932, g45942, maker-scaffold09831-snap-gene-0.9, g9308, g73121, g58430,
g38231, g2726, g46055, g23318, g47589, g60309, g63718, maker-scaffold00203-augustus-gene-1.19, g22024, g62827, g52083, g32075, g64247, maker-scaffold00105-augustus-gene-0.38, g34758, g20971, augustus_masked-scaffold02423-abinit-gene-0.4, g65782, augustus_masked-scaffold04802-abinit-gene-0.0, maker-scaffold13024-snap-gene-0.6, g2163, maker-scaffold04945-augustus-gene-0.14, g57366, g13380, g27948,
g46760, g36380, g38182, g50444, g63967, g8759, g33558, maker-scaffold03576-augustus-gene-0.14, g51909, g10923, g5492, g38291, g11444, g61003, g13227, maker-scaffold01449-snap-gene-0.28, g56469, g67715, g19831, maker-scaffold05852-snap-gene-0.13, g12813, g30596, g24375, maker-scaffold01627-snap-gene-0.42, g15063,
g31552, g39351, g1299, g55959, g53655, g31446, g51746, g57919, maker-scaffold06550-augustus-gene-0.14, augustus_masked-scaffold01354-abinit-gene-0.16, g46580, snap_masked-scaffold00453-abinit-gene-1.2, g30581, maker-scaffold03477-augustus-gene-0.12, maker-scaffold02944-snap-gene-0.20, g56711, augustus_masked-scaffold09694-abinit-gene-0.2, g30205, maker-scaffold00193-augustus-gene-0.38, g52577, g45769, g8018, g14319, g6537, augustus_masked-scaffold09721-abinit-gene-0.1,
g57396, g20281, g69608, g74060, g61381, maker-scaffold07072-snap-gene-0.13, g42201, g67756, g43192, g9957, augustus_masked-scaffold00275-abinit-gene-1.2, g56866, maker-scaffold00210-snap-gene-1.28, maker-scaffold05349-snap-gene-0.30, g24658, g27314, g9668, g31448, g6311, g57358, g23176, g7201, g78236, g43097, maker-scaffold10263-snap-gene-0.5,
g26920, g61559, g21540, g63679, augustus_masked-scaffold01999-abinit-gene-0.2, g80259, g11173, g14908, g19837, augustus_masked-scaffold02362-abinit-gene-0.10, g24432, maker-scaffold00247-augustus-gene-0.31, g66063, maker-scaffold00803-augustus-gene-0.38, g31386, g34530, g64480, g48022, g15213, g47287, snap_masked-scaffold00395-abinit-gene-0.18, maker-scaffold02137-augustus-gene-0.19, g62484, g17515, snap_masked-scaffold16593-abinit-gene-0.3,
g34332, g63513, g76275, g46751, g41460, g40196, g23998, g22673, g55193, g33904, snap_masked-scaffold28097-abinit-gene-0.0, g28330, maker-scaffold04488-snap-gene-0.27, g66341, snap_masked-scaffold13707-abinit-gene-0.6, augustus_masked-scaffold12513-abinit-gene-0.0, g13996, g22609, maker-scaffold01578-augustus-gene-0.24, g77872, maker-scaffold01621-snap-gene-0.49, augustus_masked-scaffold07854-abinit-gene-0.6, g14907, g68337, g34574,
g17733, g10071, g38143, g79216, maker-scaffold03489-snap-gene-0.27, g5882, g26763, g63371, g29268, g10326, g992, g45570, g11792, g49358, g22871, g42544, g71812, g13807, g52087, g75110, g42526, g5154, augustus_masked-scaffold11954-abinit-gene-0.3, g59790, g42754,
g63173, g53362, g44955, g42624, g73352, g52654, g10947, g64532, g35176, g30768, g41698, g20015, maker-scaffold04261-snap-gene-0.11, g69279, augustus_masked-scaffold01321-abinit-gene-0.4, g35432, maker-scaffold23116-augustus-gene-0.5, g66201, g54478, g2783, g64249, g48249, g15963, g58104, g5493,
g58610, snap_masked-scaffold26012-abinit-gene-0.1, g56580, g69772, g34519, g56197, g23181, maker-scaffold00361-snap-gene-1.13, g22022, g34536, g49272, g40074, g23227, g50090, g25450, g14489, g23084, g14179, g60471, g19341, g3748, g40666, g69462, maker-scaffold03621-snap-gene-0.31, g49944,
g27169, g20680, maker-scaffold25957-augustus-gene-0.3, maker-scaffold00026-snap-gene-1.41, g57448, g40898, g55309, g4860, g14097, g12542, g61702, g19340, g24044, g64417, g18197, g29957, maker-scaffold10026-snap-gene-0.10, g49625, maker-scaffold02236-augustus-gene-0.23, maker-scaffold00096-snap-gene-1.48, g4084, g73899, g11402, augustus_masked-scaffold02172-abinit-gene-0.9, g4791,
g54240, g62316, g66345, maker-scaffold03108-snap-gene-0.11, g37620, g71244, g65156, g25477, augustus_masked-scaffold03898-abinit-gene-0.3, maker-scaffold02883-augustus-gene-0.24, maker-scaffold01674-augustus-gene-0.30, g41680, g21868, g35943, maker-scaffold00281-snap-gene-0.36, g1294, g11140, g50629, g52084, g64430, g11791, g7341
